MapMan bin: Protein translocation > endoplasmic reticulum > co-translational insertion system > SRP (signal recognition particle) complex > SRP54 component
Species: Ostreococcus lucimarinus
Database: MapMan bin assignment (Mercator4 X4, Ensembl Plants 39)
Identifier: 23.3.1.1.5
Parent bin: Protein translocation > endoplasmic reticulum > co-translational insertion system > SRP (signal recognition particle) complex

Genes assigned to this bin (1):
- OSTLU_26018 (IISP family transporter: Signal recognition particle 54 kDa protein (SRP54))
